Organism: Ancylomarina salipaludis. Proteins placed by automatic annotation (unreviewed entries).

Member: glucose-6-phosphate isomerase (EC 5.3.1.9). Genes: pgi (EO244_02335, A0A4Q1JNN6)
  alpha-D-glucose 6-phosphate = beta-D-fructose 6-phosphate [RHEA:11816]
Member: triose-phosphate isomerase (EC 5.3.1.1). Genes: tpiA (EO244_15230, A0A4Q1JIK8)
  D-glyceraldehyde 3-phosphate = dihydroxyacetone phosphate [RHEA:18585]
Member: phosphoenolpyruvate carboxykinase (ATP) (EC 4.1.1.49). Genes: pckA (EO244_08785, A0A4Q1JLJ3)
  oxaloacetate + ATP = phosphoenolpyruvate + ADP + CO2 [RHEA:18617]

Pathway: gluconeogenesis (carbohydrate biosynthesis) in Ancylomarina salipaludis.
